ecModel_batch (Yeast-Species-GEMs, ec_Zygosaccharomyces_rouxii_GEM): Ubiquinone and other terpenoid-quinone biosynthesis
Organism: Zygosaccharomyces rouxii
13 reactions and 11 genes.

1. 2-hexaprenyl-6-methoxyphenol monooxygenase (No1) (r_0022No1)
   2-hexaprenyl-6-methoxyphenol [mitochondrion] + oxygen [mitochondrion] + 5.6689e-06 prot_C5DR84 [cytoplasm] + 5.6689e-06 prot_C5DT13 [cytoplasm] + 5.6689e-06 prot_C5DYB5 [cytoplasm] + 5.6689e-06 prot_C5DYW1 [cytoplasm] + 5.6689e-06 prot_C5E0M5 [cytoplasm] + 5.6689e-06 prot_C5E1U9 [cytoplasm] + 5.6689e-06 prot_C5E3Z9 [cytoplasm] => 2-hexaprenyl-6-methoxy-1,4-benzoquinone [mitochondrion] + H2O [mitochondrion]
   Genes: COQ4 and C5E3Z9_ZYGRC and COQ6 and C5DYB5_ZYGRC and COQ5 and COQ3 and C5E1U9_ZYGRC

2. 2-hexaprenyl-6-methoxy-1,4-benzoquinone methyltransferase (No1) (r_0021No1)
   2-hexaprenyl-6-methoxy-1,4-benzoquinone [mitochondrion] + S-adenosyl-L-methionine [mitochondrion] + 3.9683e-05 prot_C5DR84 [cytoplasm] + 3.9683e-05 prot_C5DT13 [cytoplasm] + 3.9683e-05 prot_C5DYB5 [cytoplasm] + 3.9683e-05 prot_C5DYW1 [cytoplasm] + 3.9683e-05 prot_C5E0M5 [cytoplasm] + 3.9683e-05 prot_C5E1U9 [cytoplasm] + 3.9683e-05 prot_C5E3Z9 [cytoplasm] => 2-hexaprenyl-6-methoxy-3-methyl-1,4-benzoquinone [mitochondrion] + H+ [mitochondrion] + S-adenosyl-L-homocysteine [mitochondrion]
   Genes: COQ4 and C5E3Z9_ZYGRC and COQ6 and C5DYB5_ZYGRC and COQ5 and COQ3 and C5E1U9_ZYGRC

3. quinone oxidoreductase (No1) (r_0963No1)
   2-hexaprenyl-6-methoxy-3-methyl-1,4-benzoquinone [mitochondrion] + H+ [mitochondrion] + NADH [mitochondrion] + oxygen [mitochondrion] + 0.00020425 prot_C5DR84 [cytoplasm] + 0.00020425 prot_C5DT13 [cytoplasm] + 0.00020425 prot_C5DYB5 [cytoplasm] + 0.00020425 prot_C5DYW1 [cytoplasm] + 0.00020425 prot_C5E0M5 [cytoplasm] + 0.00020425 prot_C5E1U9 [cytoplasm] + 0.00020425 prot_C5E3Z9 [cytoplasm] => 2-hexaprenyl-5-hydroxy-6-methoxy-3-methyl-1,4-benzoquinone [mitochondrion] + H2O [mitochondrion] + NAD [mitochondrion]
   Genes: COQ4 and C5E3Z9_ZYGRC and COQ6 and C5DYB5_ZYGRC and COQ5 and COQ3 and C5E1U9_ZYGRC

4. hexaprenyldihydroxybenzoate methyltransferase (No1) (r_0532No1)
   2-hexaprenyl-5-hydroxy-6-methoxy-3-methyl-1,4-benzoquinone [mitochondrion] + H+ [mitochondrion] + S-adenosyl-L-methionine [mitochondrion] + 3.9683e-05 prot_C5DR84 [cytoplasm] + 3.9683e-05 prot_C5DT13 [cytoplasm] + 3.9683e-05 prot_C5DYB5 [cytoplasm] + 3.9683e-05 prot_C5DYW1 [cytoplasm] + 3.9683e-05 prot_C5E0M5 [cytoplasm] + 3.9683e-05 prot_C5E1U9 [cytoplasm] + 3.9683e-05 prot_C5E3Z9 [cytoplasm] => S-adenosyl-L-homocysteine [mitochondrion] + ubiquinol-6 [mitochondrion]
   Genes: COQ4 and C5E3Z9_ZYGRC and COQ6 and C5DYB5_ZYGRC and COQ5 and COQ3 and C5E1U9_ZYGRC

5. hydroxybenzoate octaprenyltransferase (No1) (r_0555No1)
   4-hydroxybenzoate [mitochondrion] + hexaprenyl diphosphate [mitochondrion] + 8.4175e-05 prot_C5DWS7 [cytoplasm] => 3-hexaprenyl-4-hydroxybenzoic acid [mitochondrion] + diphosphate [mitochondrion]
   Genes: COQ2

6. S-adenosyl-L-methionine:3-hexaprenyl-4,5-dihydroxylate O-methyltransferase (No1) (r_0985No1)
   3-hexaprenyl-4,5-dihydroxybenzoic acid [mitochondrion] + S-adenosyl-L-methionine [mitochondrion] + 3.9683e-05 prot_C5DR84 [cytoplasm] + 3.9683e-05 prot_C5DT13 [cytoplasm] + 3.9683e-05 prot_C5DYB5 [cytoplasm] + 3.9683e-05 prot_C5DYW1 [cytoplasm] + 3.9683e-05 prot_C5E0M5 [cytoplasm] + 3.9683e-05 prot_C5E1U9 [cytoplasm] + 3.9683e-05 prot_C5E3Z9 [cytoplasm] => 3-hexaprenyl-4-hydroxy-5-methoxybenzoic acid [mitochondrion] + H+ [mitochondrion] + S-adenosyl-L-homocysteine [mitochondrion]
   Genes: COQ4 and C5E3Z9_ZYGRC and COQ6 and C5DYB5_ZYGRC and COQ5 and COQ3 and C5E1U9_ZYGRC

7. 2-aminoadipate transaminase (r_0018), EC 2.6.1.39, 2.6.1.57, 2.6.1.7
   2-oxoadipic acid + L-glutamate => 2-oxoglutarate + L-2-aminoadipate  (cytoplasm)
   Genes: ZYRO0B11088g or C5DT73_ZYGRC or C5E1F8_ZYGRC

8. phenylalanine transaminase (r_0851), EC 2.6.1.39, 2.6.1.57
   2-oxoglutarate + L-phenylalanine => keto-phenylpyruvate + L-glutamate  (cytoplasm)
   Genes: C5DT73_ZYGRC

9. phenylalanine transaminase (reversible) (r_0851_REV), EC 2.6.1.39, 2.6.1.57
   keto-phenylpyruvate + L-glutamate => 2-oxoglutarate + L-phenylalanine  (cytoplasm)
   Genes: C5DT73_ZYGRC

10. tryptophan transaminase (r_1056), EC 2.6.1.39, 2.6.1.57
   2-oxoglutarate + L-tryptophan => indole-3-pyruvate + L-glutamate  (cytoplasm)
   Genes: C5DT73_ZYGRC

11. tyrosine transaminase (r_1063), EC 2.6.1.39, 2.6.1.57
   3-(4-hydroxyphenyl)pyruvate + L-glutamate => 2-oxoglutarate + L-tyrosine  (cytoplasm)
   Genes: C5DT73_ZYGRC

12. 2-aminoadipate transaminase (reversible) (r_0018_REV), EC 2.6.1.39, 2.6.1.57, 2.6.1.7
   2-oxoglutarate + L-2-aminoadipate => 2-oxoadipic acid + L-glutamate  (cytoplasm)
   Genes: ZYRO0B11088g or C5DT73_ZYGRC or C5E1F8_ZYGRC

13. tyrosine transaminase (reversible) (r_1063_REV), EC 2.6.1.39, 2.6.1.57
   2-oxoglutarate + L-tyrosine => 3-(4-hydroxyphenyl)pyruvate + L-glutamate  (cytoplasm)
   Genes: C5DT73_ZYGRC